Organism: Anolis carolinensis. Proteins placed by automatic annotation (unreviewed entries).

Sub-pathway: (S)-allantoin from urate
Step 1 of 3: factor independent urate hydroxylase (EC 1.7.3.3). Genes: LOC100552598 (H9GAL3)
  urate + O2 + H2O = 5-hydroxyisourate + H2O2 [RHEA:21368]

Pathway: urate degradation (purine metabolism) in Anolis carolinensis.
